Purine and Pyrimidine Biosynthesis in Moritella dasanensis ArB 0140
Subsystem of EMBL GEMs Moritella dasanensis ArB 0140, a genome-scale metabolic model of Moritella dasanensis ArB 0140. It holds 23 reactions and 24 genes.
The model file names no subsystems; reactions are grouped by the subsystem or pathway that their identifiers have in BiGG, VMH, KEGG or MetaCyc, so a group may be only a fragment of its pathway.

- L-Aspartate + Carbamoyl phosphate => N-Carbamoyl-L-aspartate + H+ + Phosphate in the cytosol. Aspartate carbamoyltransferase (EC 2.1.3.2), encoded by WP_017223610.1 or (WP_017223609.1 and WP_017223610.1).
- (S)-Dihydroorotate + H2O <=> N-Carbamoyl-L-aspartate + H+ in the cytosol. Dihydroorotase (EC 3.5.2.3), encoded by WP_017220325.1.
- ATP + L-Glutamine + H2O + UTP => ADP + CTP + L-Glutamate + 2 H+ + Phosphate in the cytosol. CTP synthase (glutamine) (EC 6.3.4.2), encoded by WP_017221878.1.
- (S)-Dihydroorotate + Ubiquinone-8 => Orotate + Ubiquinol-8 in the cytosol. Dihydoorotic acid dehydrogenase (quinone8), encoded by WP_017223375.1.
- Orotidine 5'-phosphate + Diphosphate <=> Orotate + 5-Phospho-alpha-D-ribose 1-diphosphate in the cytosol. Orotate phosphoribosyltransferase (EC 2.4.2.10), encoded by WP_017222419.1.
- L-Glutamine + H2O + 5-Phospho-alpha-D-ribose 1-diphosphate => L-Glutamate + Diphosphate + 5-Phospho-beta-D-ribosylamine in the cytosol. Glutamine phosphoribosyldiphosphate amidotransferase (EC 2.4.2.14), encoded by WP_017221204.1.
- ATP + Glycine + 5-Phospho-beta-D-ribosylamine <=> ADP + N1-(5-Phospho-D-ribosyl)glycinamide + H+ + Phosphate in the cytosol. Phosphoribosylglycinamide synthase (EC 6.3.4.13), encoded by WP_017221931.1.
- 10-Formyltetrahydrofolate + N1-(5-Phospho-D-ribosyl)glycinamide <=> N2-Formyl-N1-(5-phospho-D-ribosyl)glycinamide + H+ + 5,6,7,8-Tetrahydrofolate in the cytosol. Phosphoribosylglycinamide formyltransferase (EC 2.1.2.2), encoded by WP_017221955.1.
- ATP + N2-Formyl-N1-(5-phospho-D-ribosyl)glycinamide + L-Glutamine + H2O => ADP + 2-(Formamido)-N1-(5-phospho-D-ribosyl)acetamidine + L-Glutamate + H+ + Phosphate in the cytosol. Phosphoribosylformylglycinamidine synthase (EC 6.3.5.3), encoded by WP_026006226.1.
- ATP + 2-(Formamido)-N1-(5-phospho-D-ribosyl)acetamidine => ADP + 5-amino-1-(5-phospho-D-ribosyl)imidazole + 2 H+ + Phosphate in the cytosol. Phosphoribosylaminoimidazole synthase (EC 6.3.3.1), encoded by WP_017221956.1.
- 10-Formyltetrahydrofolate + 5-Amino-1-(5-Phospho-D-ribosyl)imidazole-4-carboxamide <=> 5-Formamido-1-(5-phospho-D-ribosyl)imidazole-4-carboxamide + 5,6,7,8-Tetrahydrofolate in the cytosol. Phosphoribosylaminoimidazolecarboxamide formyltransferase (EC 2.1.2.3), encoded by WP_017221932.1.
- H2O + IMP <=> 5-Formamido-1-(5-phospho-D-ribosyl)imidazole-4-carboxamide in the cytosol. IMP cyclohydrolase (EC 3.5.4.10), encoded by WP_017221932.1.
- ATP + Formate + N1-(5-Phospho-D-ribosyl)glycinamide => ADP + N2-Formyl-N1-(5-phospho-D-ribosyl)glycinamide + H+ + Phosphate in the cytosol. GAR transformylase-T (EC 2.1.2.-), encoded by WP_017222266.1.
- (S)-Dihydroorotate + Menaquinone 8 => Menaquinol 8 + Orotate in the cytosol. Dihydroorotic acid (menaquinone-8), encoded by WP_017223375.1.
- H+ + Orotidine 5'-phosphate => CO2 + UMP in the cytosol. Orotidine-5'-phosphate decarboxylase (EC 4.1.1.23), encoded by WP_017219656.1.
- 5-amino-1-(5-phospho-D-ribosyl)imidazole-4-carboxylate + L-Aspartate + ATP => (S)-2-[5-Amino-1-(5-phospho-D-ribosyl)imidazole-4-carboxamido]succinate + ADP + H+ + Phosphate in the cytosol. Phosphoribosylaminoimidazolesuccinocarboxamide synthase (EC 6.3.2.6), encoded by WP_017219989.1 or WP_017221972.1.
- (S)-2-[5-Amino-1-(5-phospho-D-ribosyl)imidazole-4-carboxamido]succinate <=> 5-Amino-1-(5-Phospho-D-ribosyl)imidazole-4-carboxamide + Fumarate in the cytosol. Adenylosuccinate lyase (EC 4.3.2.2), encoded by WP_017220918.1.
- N6-(1,2-Dicarboxyethyl)-AMP <=> AMP + Fumarate in the cytosol. Adenylsuccinate lyase (EC 4.3.2.2), encoded by WP_017220918.1.
- L-Aspartate + GTP + IMP => N6-(1,2-Dicarboxyethyl)-AMP + GDP + 2 H+ + Phosphate in the cytosol. Adenylosuccinate synthase (EC 6.3.4.4), encoded by WP_017223483.1.
- GMP + 2 H+ + NADPH => IMP + NADP+ + Ammonium in the cytosol. GMP reductase (EC 1.7.1.7), encoded by WP_017220669.1.
- H2O + IMP + NAD+ => H+ + NADH + Xanthosine 5'-phosphate in the cytosol. IMP dehydrogenase (EC 1.1.1.205), encoded by WP_017219787.1 or WP_017221993.1.
- ATP + Ammonium + Xanthosine 5'-phosphate => AMP + GMP + 2 H+ + Diphosphate in the cytosol. GMP synthase (EC 6.3.5.2), encoded by WP_017219752.1 or WP_017222686.1.
- ATP + L-Glutamine + H2O + Xanthosine 5'-phosphate => AMP + L-Glutamate + GMP + 2 H+ + Diphosphate in the cytosol. GMP synthase (EC 6.3.5.2), encoded by WP_017219752.1 or WP_017221994.1 or WP_017222686.1.